EMBL GEMs Chrysiogenes arsenatis DSM 11915: Lysine biosynthesis
Organism: Chrysiogenes arsenatis DSM 11915
3 reactions and 2 genes.
The model file names no subsystems; reactions are grouped by the subsystem or pathway that their identifiers have in BiGG, VMH, KEGG or MetaCyc, so a group may be only a fragment of its pathway.

reaction | equation | compartment | EC | gene rule | PMID
THPAT: L-2,3,4,5-tetrahydrodipicolinate N2-acetyltransferase | Acetyl-CoA + H2O + 2,3,4,5-Tetrahydrodipicolinate => Coenzyme A + N-Acetyl-L-2-amino-6-oxopimelate | cytosol | 2.3.1.89 | WP_027390802.1 | -
ADAPAT: E N-acetyl-L,L-diaminopimelate aminotransferase | L-Glutamate + N-Acetyl-L-2-amino-6-oxopimelate <=> 2-Oxoglutarate + N6-Acetyl-LL-2,6-diaminoheptanedioate | cytosol | 2.6.1.- | WP_027390359.1 | -
DAPDA: N-acetyl-L,L-diaminopimelate deacetylase | H2O + N6-Acetyl-LL-2,6-diaminoheptanedioate <=> LL-2,6-Diaminoheptanedioate + Acetate | cytosol | 3.5.1.47 | - | -

Genes: WP_027390359.1, WP_027390802.1